Aminobenzoate degradation - Brevibacillus humidisoli
KEGG pathway bhui00627
Organism: Brevibacillus humidisoli (Prokaryotes > Bacteria > Bacilli > Brevibacillus)
The steps and any description are KEGG's general ones. This genome's genes are matched to them by orthology.
Class: Metabolism > Xenobiotics biodegradation and metabolism

[Reactions]
  Links Ferulate and Feruloyl-CoA. Ferulate + CoA + ATP <=> Feruloyl-CoA + Products of ATP breakdown (R05744, EC 6.2.1.34). Catalysed by trans-feruloyl-CoA synthase: LOK74_08680.
  Phenol => 4-Hydroxybenzoate. 4-Hydroxybenzoate <=> Phenol + CO2 (R01238, EC 4.1.1.61). Catalysed by flavin prenyltransferase: LOK74_05760, LOK74_09930; 4-hydroxybenzoate decarboxylase subunit C: LOK74_07420.
  3-Hydroxy-5-oxohexanoate => 3-Hydroxy-5-oxohexanoyl-CoA. 3-Hydroxy-5-oxohexanoate + Acetyl-CoA <=> 3-Hydroxy-5-oxohexanoyl-CoA + Acetate (R07832, EC 2.8.3.8). Catalysed by acetate CoA/acetoacetate CoA-transferase alpha subunit: LOK74_11785; acetate CoA/acetoacetate CoA-transferase beta subunit: LOK74_11780.
